AMP biosynthesis via de novo pathway in Methylophilales bacterium HTCC2181

Class: Purine metabolism. Proteins placed by automatic annotation (unreviewed entries).

Sub-pathway: AMP from IMP
Step 1 of 2: adenylosuccinate synthase (EC 6.3.4.4). Genes: purA (MB2181_04815, A0P760)
  IMP + L-aspartate + GTP = N(6)-(1,2-dicarboxyethyl)-AMP + GDP + phosphate + 2 H(+) [RHEA:15753]
Step 2 of 2: adenylosuccinate lyase (EC 4.3.2.2). Genes: MB2181_05530 (A0P7K3)
  N(6)-(1,2-dicarboxyethyl)-AMP = fumarate + AMP [RHEA:16853]
  (2S)-2-[5-amino-1-(5-phospho-beta-D-ribosyl)imidazole-4-carboxamido]succinate = 5-amino-1-(5-phospho-beta-D-ribosyl)imidazole-4-carboxamide + fumarate [RHEA:23920]
